Organism: Bacterioplanes sanyensis. Proteins placed by automatic annotation (unreviewed entries).

Sub-pathway: 1-deoxy-D-xylulose 5-phosphate from D-glyceraldehyde 3-phosphate and pyruvate
Step 1 of 1: 1-deoxy-D-xylulose-5-phosphate synthase (EC 2.2.1.7). Genes: dxs (CHH28_06875, A0A222FJ14)
  D-glyceraldehyde 3-phosphate + pyruvate + H(+) = 1-deoxy-D-xylulose 5-phosphate + CO2 [RHEA:12605]

Pathway: 1-deoxy-D-xylulose 5-phosphate biosynthesis (metabolic intermediate biosynthesis) in Bacterioplanes sanyensis.
